A KEGG organism pathway
Organism: Listeria marthii (Prokaryotes > Bacteria > Bacilli > Listeria)
Derived from the reference map by orthology, which does not show that the pathway is active here.

Reactions
  3-Oxopropanoate => Acetyl-CoA. 3-Oxopropanoate + CoA + NAD+ <=> Acetyl-CoA + CO2 + NADH + H+ (R00705, EC 1.2.1.18, 1.2.1.27). Catalysed by malonate-semialdehyde dehydrogenase (acetylating) / methylmalonate-semialdehyde dehydrogenase: iolA (LAX80_001710).
  3-Oxopropanoate => Acetyl-CoA. 3-Oxopropanoate + CoA + NADP+ <=> Acetyl-CoA + CO2 + NADPH + H+ (R00706, EC 1.2.1.18). Catalysed by malonate-semialdehyde dehydrogenase (acetylating) / methylmalonate-semialdehyde dehydrogenase: iolA.
  beta-Alanine => Pantothenate. ATP + (R)-Pantoate + beta-Alanine <=> AMP + Diphosphate + Pantothenate (R02473, EC 6.3.2.1). Catalysed by pantoate--beta-alanine ligase: panC (LAX80_009345).
  L-Aspartate => beta-Alanine. L-Aspartate <=> beta-Alanine + CO2 (R00489, EC 4.1.1.11, 4.1.1.15). Catalysed by aspartate 1-decarboxylase: LAX80_009340; glutamate decarboxylase: LAX80_011310, LAX80_011735.
  3-Ureidopropionate <=> beta-Alanine. 3-Ureidopropionate + H2O <=> beta-Alanine + CO2 + Ammonia (R00905, EC 3.5.1.6). Catalysed by beta-ureidopropionase / N-carbamoyl-L-amino-acid hydrolase: LAX80_002410.

Name of this pathway: beta-Alanine metabolism - Listeria marthii
KEGG pathway lmar00410
Class: Metabolism > Metabolism of other amino acids
